Agmatine biosynthesis in Pseudomonas syringae pv. coryli

Class: Amine and polyamine biosynthesis. Proteins placed by automatic annotation (unreviewed entries).

Sub-pathway: agmatine from L-arginine
Step 1 of 1: arginine decarboxylase (EC 4.1.1.19). Genes: speA (ALO75_00565, A0A0P9N7C1)
  L-arginine + H(+) = agmatine + CO2 [RHEA:17641]
